MapMan bin: Carbohydrate metabolism > nucleotide sugar biosynthesis > UDP-N-acetylglucosamine biosynthesis > salvage biosynthesis > N-acetylglucosamine kinase
Species: Carpinus fangiana
Database: MapMan bin assignment (PLAZA 5.0)
Identifier: 3.13.9.2.1
Parent bin: Carbohydrate metabolism > nucleotide sugar biosynthesis > UDP-N-acetylglucosamine biosynthesis > salvage biosynthesis

Genes assigned to this bin (3):
- Cfa000809
- Cfa023541
- Cfa023542
